Organism: Gluconacetobacter tumulisoli. Proteins placed by automatic annotation (unreviewed entries).

Other members. Genes: HLH28_14040 (A0A7W4PLZ4), mdoH (HLH28_14045, A0A7W4PQB9)

Pathway: osmoregulated periplasmic glucan (OPG) biosynthesis (glycan metabolism) in Gluconacetobacter tumulisoli.
